EMBL GEMs Hespellia stercorisuis DSM 15480: Transport, Inner Membrane
Organism: Hespellia stercorisuis DSM 15480
88 reactions and 51 genes.
The model file names no subsystems; reactions are grouped by the subsystem or pathway that their identifiers have in BiGG, VMH, KEGG or MetaCyc, so a group may be only a fragment of its pathway.

1. 1,2 diacylglycerol transport via flipping (periplasm to cytoplasm, n-C18:0) (12DGR180tipp)
   1,2-Diacyl-sn-glycerol (dioctadecanoyl, n-C18:0) [periplasm] → 1,2-Diacyl-sn-glycerol (dioctadecanoyl, n-C18:0) [cytosol]

2. 1,2 diacylglycerol transport via flipping (periplasm to cytoplasm, n-C18:1) (12DGR181tipp)
   1,2-Diacyl-sn-glycerol (dioctadec-11-enoyl, n-C18:1) [periplasm] → 1,2-Diacyl-sn-glycerol (dioctadec-11-enoyl, n-C18:1) [cytosol]

3. 2-Acyl-sn-glycero-3-phosphatidate (n-C14:1) transporter via facilitated diffusion (periplasm) (2AGPA141tipp)
   2-tetradec-7-enoyl-sn-glycerol 3-phosphate [periplasm] → 2-tetradec-7-enoyl-sn-glycerol 3-phosphate [cytosol]

4. 2-Acyl-sn-glycero-3-phosphoethanolamine (n-C12:0) transporter via facilitated diffusion (periplasm) (2AGPE120tipp)
   2-Acyl-sn-glycero-3-phosphoethanolamine (n-C12:0) [periplasm] → 2-Acyl-sn-glycero-3-phosphoethanolamine (n-C12:0) [cytosol]

5. 2-Acyl-sn-glycero-3-phosphoethanolamine (n-C14:0) transporter via facilitated diffusion (periplasm) (2AGPE140tipp)
   2-Acyl-sn-glycero-3-phosphoethanolamine (n-C14:0) [periplasm] → 2-Acyl-sn-glycero-3-phosphoethanolamine (n-C14:0) [cytosol]

6. 2-Acyl-sn-glycero-3-phosphoethanolamine (n-C14:1) transporter via facilitated diffusion (periplasm) (2AGPE141tipp)
   2-Acyl-sn-glycero-3-phosphoethanolamine (n-C14:1) [periplasm] → 2-Acyl-sn-glycero-3-phosphoethanolamine (n-C14:1) [cytosol]

7. 2-Acyl-sn-glycero-3-phosphoethanolamine (n-C16:0) transporter via facilitated diffusion (periplasm) (2AGPE160tipp)
   2-Acyl-sn-glycero-3-phosphoethanolamine (n-C16:0) [periplasm] → 2-Acyl-sn-glycero-3-phosphoethanolamine (n-C16:0) [cytosol]

8. 2-Acyl-sn-glycero-3-phosphoethanolamine (n-C16:1) transporter via facilitated diffusion (periplasm) (2AGPE161tipp)
   2-Acyl-sn-glycero-3-phosphoethanolamine (n-C16:1) [periplasm] → 2-Acyl-sn-glycero-3-phosphoethanolamine (n-C16:1) [cytosol]

9. 2-Acyl-sn-glycero-3-phosphoethanolamine (n-C18:0) transporter via facilitated diffusion (periplasm) (2AGPE180tipp)
   2-Acyl-sn-glycero-3-phosphoethanolamine (n-C18:0) [periplasm] → 2-Acyl-sn-glycero-3-phosphoethanolamine (n-C18:0) [cytosol]

10. 2-Acyl-sn-glycero-3-phosphoglycerol (n-C12:0) transporter via facilitated diffusion (periplasm) (2AGPG120tipp)
   2-Acyl-sn-glycero-3-phosphoglycerol (n-C12:0) [periplasm] → 2-Acyl-sn-glycero-3-phosphoglycerol (n-C12:0) [cytosol]

11. 2-Acyl-sn-glycero-3-phosphoglycerol (n-C14:0) transporter via facilitated diffusion (periplasm) (2AGPG140tipp)
   2-Acyl-sn-glycero-3-phosphoglycerol (n-C14:0) [periplasm] → 2-Acyl-sn-glycero-3-phosphoglycerol (n-C14:0) [cytosol]

12. 2-Acyl-sn-glycero-3-phosphoglycerol (n-C14:1) transporter via facilitated diffusion (periplasm) (2AGPG141tipp)
   2-Acyl-sn-glycero-3-phosphoglycerol (n-C14:1) [periplasm] → 2-Acyl-sn-glycero-3-phosphoglycerol (n-C14:1) [cytosol]

13. 2-Acyl-sn-glycero-3-phosphoglycerol (n-C16:0) transporter via facilitated diffusion (periplasm) (2AGPG160tipp)
   2-Acyl-sn-glycero-3-phosphoglycerol (n-C16:0) [periplasm] → 2-Acyl-sn-glycero-3-phosphoglycerol (n-C16:0) [cytosol]

14. 2-Acyl-sn-glycero-3-phosphoglycerol (n-C16:1) transporter via facilitated diffusion (periplasm) (2AGPG161tipp)
   2-Acyl-sn-glycero-3-phosphoglycerol (n-C16:1) [periplasm] → 2-Acyl-sn-glycero-3-phosphoglycerol (n-C16:1) [cytosol]

15. 2-Acyl-sn-glycero-3-phosphoglycerol (n-C18:0) transporter via facilitated diffusion (periplasm) (2AGPG180tipp)
   2-Acyl-sn-glycero-3-phosphoglycerol (n-C18:0) [periplasm] → 2-Acyl-sn-glycero-3-phosphoglycerol (n-C18:0) [cytosol]

16. 2-Acyl-sn-glycero-3-phosphoglycerol (n-C18:1) transporter via facilitated diffusion (periplasm) (2AGPG181tipp)
   2-Acyl-sn-glycero-3-phosphoglycerol (n-C18:1) [periplasm] → 2-Acyl-sn-glycero-3-phosphoglycerol (n-C18:1) [cytosol]

17. 4 hydroxyphenylacetate transport in via proton symport periplasm (4HOXPACt2pp)
   H+ [periplasm] + 4-Hydroxyphenylacetate [periplasm] → H+ [cytosol] + 4-Hydroxyphenylacetate [cytosol]
   Genes: WP_073111065.1

18. Adenine transport via proton symport (reversible) (periplasm) (ADEt2rpp)
   Adenine [periplasm] + H+ [periplasm] ⇌ Adenine [cytosol] + H+ [cytosol]
   Genes: WP_073111622.1

19. L-alanine transport in via sodium symport (periplasm) (ALAt4pp)
   L-Alanine [periplasm] + Sodium [periplasm] → L-Alanine [cytosol] + Sodium [cytosol]
   Genes: WP_073104786.1 or WP_073109612.1

20. L-arginine transport via ABC system (periplasm) (ARGabcpp), EC 3.6.3.21
   ATP [cytosol] + H2O [cytosol] + L-Arginine [periplasm] → ADP [cytosol] + L-Arginine [cytosol] + H+ [cytosol] + Phosphate [cytosol]
   Genes: WP_073111574.1 and WP_084533976.1

21. L-aspartate transport in via proton symport (periplasm) (ASPt2pp)
   L-Aspartate [periplasm] + H+ [periplasm] → L-Aspartate [cytosol] + H+ [cytosol]
   Genes: WP_073112063.1

22. Calcium transport via ABC system (periplasm) (CA2abcpp), EC 3.6.3.8
   ATP [cytosol] + H2O [cytosol] + Calcium [periplasm] → ADP [cytosol] + Calcium [cytosol] + H+ [cytosol] + Phosphate [cytosol]
   Genes: WP_073112491.1

23. Cellobiose transport via PEPPyr PTS (CELBpts)
   Phosphoenolpyruvate [cytosol] + Cellobiose [extracellular space] → Pyruvate [cytosol] + 6pgg c [cytosol]
   Genes: (WP_073103809.1 and WP_073109276.1 and WP_073109785.1) or (WP_073103809.1 and WP_073109276.1 and WP_073109782.1 and WP_073109785.1 and WP_084534006.1)

24. Chitobiose transport via PEP:Pyr PTS (periplasm) (CHTBSptspp)
   Phosphoenolpyruvate [cytosol] + N,N'-diacetylchitobiose [periplasm] → Diacetylchitobiose-6-phosphate [cytosol] + Pyruvate [cytosol]
   Genes: WP_073103809.1

25. Copper transport via ABC system (periplasm) (CUabcpp), EC 3.6.3.4
   ATP [cytosol] + H2O [cytosol] + Cu2+ [periplasm] → ADP [cytosol] + Cu2+ [cytosol] + H+ [cytosol] + Phosphate [cytosol]
   Genes: WP_073105266.1 and WP_073105270.1 and WP_073105273.1

26. 2-dehydro-3-deoxy-D-gluconate transport via proton symport, reversible (periplasm) (DDGLCNt2rpp)
   2-Dehydro-3-deoxy-D-gluconate [periplasm] + H+ [periplasm] ⇌ 2-Dehydro-3-deoxy-D-gluconate [cytosol] + H+ [cytosol]
   Genes: WP_073107597.1

27. Iron (II) transport via ABC system (GTP) (periplasm) (FE2Gabcpp)
   GTP [cytosol] + H2O [cytosol] + Fe2+ [periplasm] → Fe2+ [cytosol] + GDP [cytosol] + H+ [cytosol] + Phosphate [cytosol]
   Genes: WP_073106662.1

28. Iron (III) transport via ABC system (GTP) (periplasm) (FE3Gabcpp)
   GTP [cytosol] + H2O [cytosol] + Fe3+ [periplasm] → Fe3+ [cytosol] + GDP [cytosol] + H+ [cytosol] + Phosphate [cytosol]
   Genes: WP_073106662.1

29. Enterochelin transport2 via ABC system periplasm (FEENTER2tpp)
   ATP [cytosol] + Enterochelin [cytosol] + H2O [cytosol] → ADP [cytosol] + H+ [cytosol] + Phosphate [cytosol] + Enterochelin [periplasm]
   Genes: WP_073112737.1

30. Fructose transport via PEP:Pyr PTS (f6p generating) (periplasm) (FRUpts2pp)
   Phosphoenolpyruvate [cytosol] + D-Fructose [periplasm] → D-Fructose 6-phosphate [cytosol] + Pyruvate [cytosol]
   Genes: (WP_073103812.1 and WP_073112041.1 and WP_073112043.1 and WP_073112045.1) or (WP_073103809.1 and WP_073103812.1 and WP_073112039.1 and WP_073112043.1 and WP_073112045.1)

31. Sn-glycerol-3-phosphoethanolamine transport via ABC system (periplasm) (G3PEabcpp)
   ATP [cytosol] + H2O [cytosol] + Sn-Glycero-3-phosphoethanolamine [periplasm] → ADP [cytosol] + Sn-Glycero-3-phosphoethanolamine [cytosol] + H+ [cytosol] + Phosphate [cytosol]
   Genes: WP_073103728.1 and WP_073107935.1 and WP_073108316.1 and WP_073112597.1

32. Sn-glycerol-3-phosphoglycerol transport via ABC system (periplasm) (G3PGabcpp)
   ATP [cytosol] + H2O [cytosol] + Glycerophosphoglycerol [periplasm] → ADP [cytosol] + Glycerophosphoglycerol [cytosol] + H+ [cytosol] + Phosphate [cytosol]
   Genes: WP_073103728.1 and WP_073107935.1 and WP_073108316.1 and WP_073112597.1

33. Sn-glycerol-3-phosphoserine transport via ABC system (periplasm) (G3PSabcpp)
   ATP [cytosol] + H2O [cytosol] + Glycerophosphoserine [periplasm] → ADP [cytosol] + Glycerophosphoserine [cytosol] + H+ [cytosol] + Phosphate [cytosol]
   Genes: WP_073103728.1 and WP_073107935.1 and WP_073108316.1 and WP_073112597.1

34. L-glutamate transport via proton symport, reversible (periplasm) (GLUt2rpp)
   L-Glutamate [periplasm] + H+ [periplasm] ⇌ L-Glutamate [cytosol] + H+ [cytosol]
   Genes: WP_073112063.1

35. Sn-Glycerol 3-phosphate transport via ABC system (periplasm) (GLYC3Pabcpp), EC 3.6.3.20
   ATP [cytosol] + H2O [cytosol] + Glycerol 3-phosphate [periplasm] → ADP [cytosol] + Glycerol 3-phosphate [cytosol] + H+ [cytosol] + Phosphate [cytosol]
   Genes: WP_073103728.1 and WP_073107935.1 and WP_073108316.1 and WP_073112597.1

36. Glycolate transport via proton symport, reversible (periplasm) (GLYCLTt2rpp)
   Glycolate [periplasm] + H+ [periplasm] ⇌ Glycolate [cytosol] + H+ [cytosol]
   Genes: WP_073110542.1

37. Glycine transport in via sodium symport (periplasm) (GLYt4pp)
   Glycine [periplasm] + Sodium [periplasm] → Glycine [cytosol] + Sodium [cytosol]
   Genes: WP_073104786.1 or WP_073109612.1

38. Guanine transport in via proton symport (periplasm) (GUAt2pp)
   Guanine [periplasm] + H+ [periplasm] → Guanine [cytosol] + H+ [cytosol]
   Genes: WP_073111622.1

39. H2O transport via diffusion (periplasm) (H2Otpp)
   H2O [periplasm] ⇌ H2O [cytosol]
   Genes: WP_073113134.1 (can also be spontaneous)

40. Hypoxanthine transport in via proton symport (periplasm) (HXANt2pp)
   H+ [periplasm] + Hypoxanthine [periplasm] → H+ [cytosol] + Hypoxanthine [cytosol]
   Genes: WP_073111622.1

41. L-alanyl-L-glutamate transport in via proton symport (periplasm) (LALALGLUtpp)
   L-alanine-L-glutamate [periplasm] + H+ [periplasm] → L-alanine-L-glutamate [cytosol] + H+ [cytosol]

42. Lipoate transport via proton symport (periplasm) (LIPOt2pp)
   H+ [periplasm] + Lipoate [periplasm] → H+ [cytosol] + Lipoate [cytosol]

43. L-lysine transport via ABC system (periplasm) (LYSabcpp), EC 3.6.3.21
   ATP [cytosol] + H2O [cytosol] + L-Lysine [periplasm] → ADP [cytosol] + H+ [cytosol] + L-Lysine [cytosol] + Phosphate [cytosol]
   Genes: WP_073111574.1 and WP_084533976.1

44. Melibiose transport in via symport (periplasm) (MELIBt2pp)
   H+ [periplasm] + Melibiose [periplasm] → H+ [cytosol] + Melibiose [cytosol]
   Genes: WP_073112017.1

45. Phosphatidate transport via ABC system (n-C14:1, periplasm) (PA141abcpp)
   ATP [cytosol] + H2O [cytosol] + 1,2-ditetradec-7-enoyl-sn-glycerol 3-phosphate [cytosol] → ADP [cytosol] + H+ [cytosol] + Phosphate [cytosol] + 1,2-ditetradec-7-enoyl-sn-glycerol 3-phosphate [periplasm]
   Genes: WP_073103856.1 or WP_073110715.1

46. Phosphatidate transport via ABC system (n-C16:0, periplasm) (PA160abcpp)
   ATP [cytosol] + H2O [cytosol] + 1,2-dihexadecanoyl-sn-glycerol 3-phosphate [cytosol] → ADP [cytosol] + H+ [cytosol] + Phosphate [cytosol] + 1,2-dihexadecanoyl-sn-glycerol 3-phosphate [periplasm]
   Genes: WP_073103856.1 or WP_073110715.1

47. Phosphatidate transport via ABC system (n-C18:0, periplasm) (PA180abcpp)
   ATP [cytosol] + H2O [cytosol] + 1,2-dioctadecanoyl-sn-glycerol 3-phosphate [cytosol] → ADP [cytosol] + H+ [cytosol] + Phosphate [cytosol] + 1,2-dioctadecanoyl-sn-glycerol 3-phosphate [periplasm]
   Genes: WP_073103856.1 or WP_073110715.1

48. Phosphatidate transport via ABC system (n-C18:1, periplasm) (PA181abcpp)
   ATP [cytosol] + H2O [cytosol] + 1,2-dioctadec-11-enoyl-sn-glycerol 3-phosphate [cytosol] → ADP [cytosol] + H+ [cytosol] + Phosphate [cytosol] + 1,2-dioctadec-11-enoyl-sn-glycerol 3-phosphate [periplasm]
   Genes: WP_073103856.1 or WP_073110715.1

49. Phosphatidylethanolamine transport via ABC system (n-C12:0, periplasm) (PE120abcpp)
   ATP [cytosol] + H2O [cytosol] + Phosphatidylethanolamine (didodecanoyl, n-C12:0) [cytosol] → ADP [cytosol] + H+ [cytosol] + Phosphate [cytosol] + Phosphatidylethanolamine (didodecanoyl, n-C12:0) [periplasm]
   Genes: WP_073103856.1 or WP_073104118.1 or WP_073110715.1

50. Phosphatidylethanolamine transport via ABC system (n-C14:0, periplasm) (PE140abcpp)
   ATP [cytosol] + H2O [cytosol] + Phosphatidylethanolamine (ditetradecanoyl, n-C14:0) [cytosol] → ADP [cytosol] + H+ [cytosol] + Phosphate [cytosol] + Phosphatidylethanolamine (ditetradecanoyl, n-C14:0) [periplasm]
   Genes: WP_073103856.1 or WP_073110715.1

51. Phosphatidylethanolamine transport via ABC system (n-C14:1, periplasm) (PE141abcpp)
   ATP [cytosol] + H2O [cytosol] + Phosphatidylethanolamine (ditetradec-7-enoyl, n-C14:1) [cytosol] → ADP [cytosol] + H+ [cytosol] + Phosphate [cytosol] + Phosphatidylethanolamine (ditetradec-7-enoyl, n-C14:1) [periplasm]
   Genes: WP_073103856.1 or WP_073110715.1

52. Phosphatidylethanolamine transport via ABC system (n-C16:0, periplasm) (PE160abcpp)
   ATP [cytosol] + H2O [cytosol] + Phosphatidylethanolamine (dihexadecanoyl, n-C16:0) [cytosol] → ADP [cytosol] + H+ [cytosol] + Phosphate [cytosol] + Phosphatidylethanolamine (dihexadecanoyl, n-C16:0) [periplasm]
   Genes: WP_073103856.1 or WP_073104118.1 or WP_073110715.1

53. Phosphatidylethanolamine transport via ABC system (n-C16:1, periplasm) (PE161abcpp)
   ATP [cytosol] + H2O [cytosol] + Phosphatidylethanolamine (dihexadec-9enoyl, n-C16:1) [cytosol] → ADP [cytosol] + H+ [cytosol] + Phosphate [cytosol] + Phosphatidylethanolamine (dihexadec-9enoyl, n-C16:1) [periplasm]
   Genes: WP_073103856.1 or WP_073104118.1 or WP_073110715.1

54. Phosphatidylethanolamine transport via ABC system (n-C18:0, periplasm) (PE180abcpp)
   ATP [cytosol] + H2O [cytosol] + Phosphatidylethanolamine (dioctadecanoyl, n-C18:0) [cytosol] → ADP [cytosol] + H+ [cytosol] + Phosphate [cytosol] + Phosphatidylethanolamine (dioctadecanoyl, n-C18:0) [periplasm]
   Genes: WP_073103856.1 or WP_073104118.1 or WP_073110715.1

55. Phosphatidylethanolamine transport via ABC system (n-C18:1, periplasm) (PE181abcpp)
   ATP [cytosol] + H2O [cytosol] + Phosphatidylethanolamine (dioctadec-11-enoyl, n-C18:1) [cytosol] → ADP [cytosol] + H+ [cytosol] + Phosphate [cytosol] + Phosphatidylethanolamine (dioctadec-11-enoyl, n-C18:1) [periplasm]
   Genes: WP_073103856.1 or WP_073104118.1 or WP_073110715.1

56. Phosphatidylglycerol transport via ABC system (n-C12:0, periplasm) (PG120abcpp)
   ATP [cytosol] + H2O [cytosol] + Phosphatidylglycerol (didodecanoyl, n-C12:0) [cytosol] → ADP [cytosol] + H+ [cytosol] + Phosphate [cytosol] + Phosphatidylglycerol (didodecanoyl, n-C12:0) [periplasm]
   Genes: WP_073103856.1 or WP_073110715.1

57. Phosphatidylglycerol transport via ABC system (n-C14:0, periplasm) (PG140abcpp)
   ATP [cytosol] + H2O [cytosol] + Phosphatidylglycerol (ditetradecanoyl, n-C14:0) [cytosol] → ADP [cytosol] + H+ [cytosol] + Phosphate [cytosol] + Phosphatidylglycerol (ditetradecanoyl, n-C14:0) [periplasm]
   Genes: WP_073103856.1 or WP_073110715.1

58. Phosphatidylglycerol transport via ABC system (n-C14:1, periplasm) (PG141abcpp)
   ATP [cytosol] + H2O [cytosol] + Phosphatidylglycerol (ditetradec-7-enoyl, n-C14:1) [cytosol] → ADP [cytosol] + H+ [cytosol] + Phosphate [cytosol] + Phosphatidylglycerol (ditetradec-7-enoyl, n-C14:1) [periplasm]
   Genes: WP_073103856.1 or WP_073110715.1

59. Phosphatidylglycerol transport via ABC system (n-C16:0, periplasm) (PG160abcpp)
   ATP [cytosol] + H2O [cytosol] + Phosphatidylglycerol (dihexadecanoyl, n-C16:0) [cytosol] → ADP [cytosol] + H+ [cytosol] + Phosphate [cytosol] + Phosphatidylglycerol (dihexadecanoyl, n-C16:0) [periplasm]
   Genes: WP_073103856.1 or WP_073110715.1

60. Phosphatidylglycerol transport via ABC system (n-C16:1, periplasm) (PG161abcpp)
   ATP [cytosol] + H2O [cytosol] + Phosphatidylglycerol (dihexadec-9-enoyl, n-C16:1) [cytosol] → ADP [cytosol] + H+ [cytosol] + Phosphate [cytosol] + Phosphatidylglycerol (dihexadec-9-enoyl, n-C16:1) [periplasm]
   Genes: WP_073103856.1 or WP_073110715.1

61. Phosphatidylglycerol transport via ABC system (n-C18:0, periplasm) (PG180abcpp)
   ATP [cytosol] + H2O [cytosol] + Phosphatidylglycerol (dioctadecanoyl, n-C18:0) [cytosol] → ADP [cytosol] + H+ [cytosol] + Phosphate [cytosol] + Phosphatidylglycerol (dioctadecanoyl, n-C18:0) [periplasm]
   Genes: WP_073103856.1 or WP_073110715.1

62. Phosphatidylglycerol transport via ABC system (n-C18:1, periplasm) (PG181abcpp)
   ATP [cytosol] + H2O [cytosol] + Phosphatidylglycerol (dioctadec-11-enoyl, n-C18:1) [cytosol] → ADP [cytosol] + H+ [cytosol] + Phosphate [cytosol] + Phosphatidylglycerol (dioctadec-11-enoyl, n-C18:1) [periplasm]
   Genes: WP_073103856.1 or WP_073110715.1

63. Phosphatidylglycerophosphate transport via ABC system (n-C12:0, periplasm) (PGP120abcpp)
   ATP [cytosol] + H2O [cytosol] + Phosphatidylglycerophosphate (didodecanoyl, n-C12:0) [cytosol] → ADP [cytosol] + H+ [cytosol] + Phosphate [cytosol] + Phosphatidylglycerophosphate (didodecanoyl, n-C12:0) [periplasm]
   Genes: WP_073103856.1 or WP_073104118.1 or WP_073110715.1

64. Phosphatidylglycerophosphate transport via ABC system (n-C14:0, periplasm) (PGP140abcpp)
   ATP [cytosol] + H2O [cytosol] + Phosphatidylglycerophosphate (ditetradecanoyl, n-C14:0) [cytosol] → ADP [cytosol] + H+ [cytosol] + Phosphate [cytosol] + Phosphatidylglycerophosphate (ditetradecanoyl, n-C14:0) [periplasm]
   Genes: WP_073103856.1 or WP_073110715.1

65. Phosphatidylglycerophosphate transport via ABC system (n-C16:0, periplasm) (PGP160abcpp)
   ATP [cytosol] + H2O [cytosol] + Phosphatidylglycerophosphate (dihexadecanoyl, n-C16:0) [cytosol] → ADP [cytosol] + H+ [cytosol] + Phosphate [cytosol] + Phosphatidylglycerophosphate (dihexadecanoyl, n-C16:0) [periplasm]
   Genes: WP_073103856.1 or WP_073104118.1 or WP_073110715.1

66. Phosphatidylglycerophosphate transport via ABC system (n-C16:1, periplasm) (PGP161abcpp)
   ATP [cytosol] + H2O [cytosol] + Phosphatidylglycerophosphate (dihexadec-9-enoyl, n-C16:1) [cytosol] → ADP [cytosol] + H+ [cytosol] + Phosphate [cytosol] + Phosphatidylglycerophosphate (dihexadec-9-enoyl, n-C16:1) [periplasm]
   Genes: WP_073103856.1 or WP_073104118.1 or WP_073110715.1

67. Phosphatidylglycerophosphate transport via ABC system (n-C18:0, periplasm) (PGP180abcpp)
   ATP [cytosol] + H2O [cytosol] + Phosphatidylglycerophosphate (dioctadecanoyl, n-C18:0) [cytosol] → ADP [cytosol] + H+ [cytosol] + Phosphate [cytosol] + Phosphatidylglycerophosphate (dioctadecanoyl, n-C18:0) [periplasm]
   Genes: WP_073103856.1 or WP_073104118.1 or WP_073110715.1

68. Phosphatidylglycerophosphate transport via ABC system (n-C18:1, periplasm) (PGP181abcpp)
   ATP [cytosol] + H2O [cytosol] + Phosphatidylglycerophosphate (dioctadec-11-enoyl, n-C18:1) [cytosol] → ADP [cytosol] + H+ [cytosol] + Phosphate [cytosol] + Phosphatidylglycerophosphate (dioctadec-11-enoyl, n-C18:1) [periplasm]
   Genes: WP_073103856.1 or WP_073104118.1 or WP_073110715.1

69. Phosphate transport in via three Na+ symporter (periplasm) (PIt7ipp)
   3 Sodium [periplasm] + Phosphate [periplasm] → 3 Sodium [cytosol] + Phosphate [cytosol]
   Genes: WP_084533862.1

70. Inorganic diphosphatase (one proton translocation) (periplasm) (PPA_1pp), EC 3.6.1.1
   H2O [cytosol] + Diphosphate [cytosol] → 2 Phosphate [cytosol] + H+ [periplasm]
   Genes: WP_073110513.1

71. Na+/Propionate symporter (periplasm) (PPAt4pp)
   Sodium [periplasm] + Propionate (n-C3:0) [periplasm] → Sodium [cytosol] + Propionate (n-C3:0) [cytosol]
   Genes: WP_073104544.1

72. L-proline reversible transport via proton symport (periplasm) (PROt2rpp)
   H+ [periplasm] + L-Proline [periplasm] ⇌ H+ [cytosol] + L-Proline [cytosol]

73. Na+/Proline-L symporter (periplasm) (PROt4pp)
   Sodium [periplasm] + L-Proline [periplasm] → Sodium [cytosol] + L-Proline [cytosol]
   Genes: WP_073104544.1

74. Putrescine transport via ABC system (periplasm) (PTRCabcpp), EC 3.6.3.31
   ATP [cytosol] + H2O [cytosol] + Putrescine [periplasm] → ADP [cytosol] + H+ [cytosol] + Phosphate [cytosol] + Putrescine [cytosol]
   Genes: WP_073108316.1

75. D-ribose transport via ABC system (periplasm) (RIBabcpp), EC 3.6.3.17
   ATP [cytosol] + H2O [cytosol] + D-Ribose [periplasm] → ADP [cytosol] + H+ [cytosol] + Phosphate [cytosol] + D-Ribose [cytosol]
   Genes: WP_073111280.1

76. Salmochelin S4 transport via ABC system periplasm (SALCHS4abcpp)
   ATP [cytosol] + H2O [cytosol] + Salmochelin-S4 [cytosol] → ADP [cytosol] + H+ [cytosol] + Phosphate [cytosol] + Salmochelin-S4 [periplasm]
   Genes: WP_073112737.1

77. L-serine reversible transport via proton symport (periplasm) (SERt2rpp)
   H+ [periplasm] + L-Serine [periplasm] ⇌ H+ [cytosol] + L-Serine [cytosol]

78. L-serine via sodium symport (periplasm) (SERt4pp)
   Sodium [periplasm] + L-Serine [periplasm] → Sodium [cytosol] + L-Serine [cytosol]
   Genes: WP_073109537.1

79. Sucrose transport via PEP:Pyr  (periplasm) (SUCptspp)
   Phosphoenolpyruvate [cytosol] + Sucrose [periplasm] → Pyruvate [cytosol] + Sucrose 6-phosphate [cytosol]
   Genes: WP_073113284.1

80. L-threonine reversible transport via proton symport (periplasm) (THRt2rpp)
   H+ [periplasm] + L-Threonine [periplasm] ⇌ H+ [cytosol] + L-Threonine [cytosol]

81. L-threonine  via sodium symport (periplasm) (THRt4pp)
   Sodium [periplasm] + L-Threonine [periplasm] → Sodium [cytosol] + L-Threonine [cytosol]
   Genes: WP_073109537.1

82. Urea transport via facilitate diffusion (periplasm) (UREAtpp)
   Urea [periplasm] ⇌ Urea [cytosol]

83. L-cysteine uptake via ABC system (periplasm) (CYSabcpp), EC 3.6.3.21
   ATP [cytosol] + H2O [cytosol] + L-Cysteine [periplasm] → ADP [cytosol] + L-Cysteine [cytosol] + H+ [cytosol] + Phosphate [cytosol]
   Genes: WP_073107189.1 and WP_073107194.1 and WP_073107199.1

84. L-cysteine export via facilitated transport (CYStpp)
   L-Cysteine [cytosol] → L-Cysteine [periplasm]
   Genes: WP_073107029.1 or WP_073112969.1 or WP_073113308.1

85. D-arabinose transport via proton symport (periplasm) (DARBt2rpp)
   H+ [periplasm] + D Arabinose [periplasm] → H+ [cytosol] + D Arabinose [cytosol]

86. D-arabinose transport via proton antiport (periplasm) (DARBt3ipp)
   H+ [periplasm] + D Arabinose [cytosol] → H+ [cytosol] + D Arabinose [periplasm]
   Genes: WP_073111870.1

87. Glutathione export via ABC system (cytoplasm to periplasm) (GTHRDabc2pp)
   ATP [cytosol] + Reduced glutathione [cytosol] + H2O [cytosol] → ADP [cytosol] + H+ [cytosol] + Phosphate [cytosol] + Reduced glutathione [periplasm]

88. Reduced glutathione via ABC system (periplasm) (GTHRDabcpp)
   ATP [cytosol] + H2O [cytosol] + Reduced glutathione [periplasm] → ADP [cytosol] + Reduced glutathione [cytosol] + H+ [cytosol] + Phosphate [cytosol]
   Genes: WP_073105291.1 and WP_073112328.1 and WP_073112330.1 and WP_073112333.1

Genes: WP_073111065.1, WP_073111622.1, WP_073104786.1, WP_073109612.1, WP_073111574.1, WP_084533976.1, WP_073112063.1, WP_073112491.1, WP_073103809.1, WP_073109276.1, WP_073109785.1, WP_073109782.1, WP_084534006.1, WP_073105266.1, WP_073105270.1, WP_073105273.1, WP_073107189.1, WP_073107194.1, WP_073107199.1, WP_073107029.1, WP_073112969.1, WP_073113308.1, WP_073111870.1, WP_073107597.1, WP_073106662.1, WP_073112737.1, WP_073103812.1, WP_073112041.1, WP_073112043.1, WP_073112045.1, WP_073112039.1, WP_073103728.1, WP_073107935.1, WP_073108316.1, WP_073112597.1, WP_073110542.1, WP_073105291.1, WP_073112328.1, WP_073112330.1, WP_073112333.1, WP_073113134.1, WP_073112017.1, WP_073103856.1, WP_073110715.1, WP_073104118.1, WP_084533862.1, WP_073110513.1, WP_073104544.1, WP_073111280.1, WP_073109537.1, WP_073113284.1